Klebsiella aerogenes NCTC9997

Carbohydrate-active enzymes of this genome, by CAZy family (locus or protein name [GenBank protein]).
Taxonomy ID: 548
Lineage: cellular organisms; Bacteria; Pseudomonadati; Pseudomonadota; Gammaproteobacteria; Enterobacterales; Enterobacteriaceae; Klebsiella
Glycoside Hydrolases (GH) in 85 proteins; GlycosylTransferases (GT) in 52 proteins; Polysaccharide Lyases (PL) in 2 proteins; Carbohydrate Esterases (CE) in 5 proteins; Carbohydrate-Binding Modules (CBM) in 13 proteins

GH1 (10): NCTC9997_04382 (Bgla_3) [VED52586.1]; NCTC9997_02867 (Bglc_1) [VED49670.1]; NCTC9997_03312 (Gmud_3) [VED50582.1]; NCTC9997_01304 (Gmud_1) [VED47055.1]; NCTC9997_01466 (Bglh_1) [VED47366.1]; NCTC9997_02068 (Bglh_2) [VED48421.1]; NCTC9997_01449 (Gmud_2) [VED47333.1]; NCTC9997_04725 (Bglc_2) [VED53224.1]; NCTC9997_01159 (Bgla_1) [VED46766.1]; NCTC9997_01782 (Bgla_2) [VED47972.1]
GH2 (3): NCTC9997_03858 (Lacz_4) [VED51600.1]; NCTC9997_03067 (Lacz_3) [VED50090.1]; NCTC9997_00036 (Lacz_1) [VED42586.1]
GH3 (4): NCTC9997_04017 (NagZ) [VED51898.1]; NCTC9997_02076 (Bglx_1) [VED48429.1]; NCTC9997_03321 (Bglx_2) [VED50601.1]; NCTC9997_03725 (BglB) [VED51327.1]
GH4 (6): NCTC9997_05519 (Chbf_2) [VED54622.1]; NCTC9997_00399 (PagL) [VED45285.1]; NCTC9997_03910 (MalH) (fragment) [VED51688.1]; NCTC9997_03783 (Chbf_1) [VED51435.1]; NCTC9997_05636 (MelA) [VED54844.1]; NCTC9997_00333 (AglB) [VED45161.1]
GH5 (1): NCTC9997_05706 [VED54980.1]
GH5+CBM35 (1): NCTC9997_01448 [VED47331.1]
GH8 (3): NCTC9997_00541 (Bcsz_1) (fragment) [VED45568.1]; NCTC9997_00542 (Bcsz_2) (fragment) [VED45570.1]; NCTC9997_00532 [VED45550.1]
GH9 (2): NCTC9997_03318 (Celk_1) (fragment) [VED50595.1]; NCTC9997_03319 (Celk_2) (fragment) [VED50597.1]
GH13 (6): NCTC9997_00485 (MalS) [VED45461.1]; NCTC9997_02328 [VED48668.1]; NCTC9997_05114 (Pula_1) (fragment) [VED53955.1]; NCTC9997_03628 (Mall_1) [VED51185.1]; NCTC9997_03908 (Mall_2) [VED51684.1]; NCTC9997_05517 (Trea_2) [VED54619.1]
GH18 (1): NCTC9997_03815 (Chia1) [VED51499.1]
GH20 (1): NCTC9997_05512 [VED54614.1]
GH23 (6): NCTC9997_03036 [VED50025.1]; NCTC9997_01711 (Mltf_1) [VED47836.1]; NCTC9997_02456 (Emta_2) [VED48864.1]; NCTC9997_05295 (SlT) [VED54294.1]; NCTC9997_05702 (Mltf_2) [VED54972.1]; NCTC9997_01090 (Emta_1) [VED46631.1]
GH23+CBM50+CBM50 (1): NCTC9997_05040 (MltD) [VED53856.1]
GH24 (4): NCTC9997_03017 [VED49965.1]; NCTC9997_01620 [VED47663.1]; NCTC9997_04119 (Arrd_2) [VED52091.1]; NCTC9997_02796 (Arrd_1) [VED49528.1]
GH28 (2): NCTC9997_04957 (PehA) (fragment) [VED53676.1]; NCTC9997_04956 (PehX) (fragment) [VED53674.1]
GH31 (1): NCTC9997_04378 (YicI) [VED52578.1]
GH32 (2): NCTC9997_04722 (ScrB) [VED53218.1]; NCTC9997_01292 (SacA) [VED47031.1]
GH36 (2): NCTC9997_00904 [VED46266.1]; NCTC9997_05975 (RafA) [VED55456.1]
GH37 (2): NCTC9997_02458 (Trea_1) [VED48868.1]; NCTC9997_00555 (TreF) [VED45596.1]
GH42 (1): NCTC9997_04826 (BglY) [VED53419.1]
GH43 (1): NCTC9997_05164 [VED54043.1]
GH43+CBM91 (2): NCTC9997_01866 (Xynb_1) (fragment) [VED48126.1]; NCTC9997_05478 (Xynb_3) [VED54572.1]
GH53 (1): NCTC9997_04827 (GanB) [VED53420.1]
GH77 (3): NCTC9997_00660 (MalQ) (fragment) [VED45802.1]; NCTC9997_00658 (fragment) [VED45798.1]; NCTC9997_00659 (fragment) [VED45800.1]
GH78 (1): NCTC9997_03464 [VED50878.1]
GH91 (2): NCTC9997_04992 (fragment) [VED53763.1]; NCTC9997_04993 (fragment) [VED53765.1]
GH102 (1): NCTC9997_01340 (MltA) [VED47120.1]
GH103 (1): NCTC9997_01487 (MltB) [VED47407.1]
GH105 (1): NCTC9997_02365 (YesR) [VED48702.1]
GH186 (2): NCTC9997_04061 (MdoG) [VED51980.1]; NCTC9997_03527 (MdoD) [VED51002.1]
GHnc (3): NCTC9997_00486 [VED45463.1]; NCTC9997_00090 [VED42748.1]; NCTC9997_04027 (YceG) [VED51919.1]
GHnc+GH94 (1): NCTC9997_02825 (fragment) [VED49586.1]
GT2 (11): NCTC9997_00596 (PgaC) (fragment) [VED45676.1]; NCTC9997_00580 (ArnC) [VED45644.1]; NCTC9997_00440 (fragment) [VED45369.1]; NCTC9997_02205 (fragment) [VED48553.1]; NCTC9997_04060 (MdoH) [VED51978.1]; NCTC9997_00439 (fragment) [VED45367.1]; NCTC9997_00528 (AcsaB) [VED45542.1]; NCTC9997_00458 (fragment) [VED45407.1]; NCTC9997_00442 (KfoC) [VED45373.1]; NCTC9997_00538 (BcsA) [VED45562.1]; NCTC9997_02207 (HyaD) [VED48555.1]
GT4 (4): NCTC9997_02206 (MshA) (fragment) [VED48554.1]; NCTC9997_00444 (RfaG) [VED45377.1]; NCTC9997_02184 (fragment) [VED48532.1]; NCTC9997_00443 [VED45375.1]
GT4+GT2 (1): NCTC9997_00982 [VED46418.1]
GT5 (3): NCTC9997_00645 (Glga_2) (fragment) [VED45772.1]; NCTC9997_00646 (Glga_3) (fragment) [VED45774.1]; NCTC9997_00644 (Glga_1) (fragment) [VED45770.1]
GT8 (2): NCTC9997_02202 (fragment) [VED48550.1]; NCTC9997_02201 (GspA) (fragment) [VED48549.1]
GT9 (5): NCTC9997_00445 (RfaQ) [VED45380.1]; NCTC9997_00453 (RfaC) [VED45396.1]; NCTC9997_03933 [VED51734.1]; NCTC9997_00448 [VED45386.1]; NCTC9997_00454 (RfaF) [VED45398.1]
GT19 (2): NCTC9997_05074 (Lpxb_2) (fragment) [VED53904.1]; NCTC9997_05073 (Lpxb_1) (fragment) [VED53903.1]
GT20 (2): NCTC9997_02361 (Otsa_1) (fragment) [VED48698.1]; NCTC9997_02362 (Otsa_2) (fragment) [VED48699.1]
GT26 (1): NCTC9997_05885 (TagA) [VED55294.1]
GT28 (1): NCTC9997_05184 (MurG) [VED54081.1]
GT30 (1): NCTC9997_00441 (WaaA) [VED45371.1]
GT35 (3): NCTC9997_00657 (Malp_3) [VED45796.1]; NCTC9997_00647 (Malp_1) (fragment) [VED45776.1]; NCTC9997_00648 (Malp_2) (fragment) [VED45778.1]
GT51 (4): NCTC9997_00837 (PbpD) [VED46142.1]; NCTC9997_00680 (Mrca_1) [VED45842.1]; NCTC9997_01750 (Mrca_2) (fragment) [VED47908.1]; NCTC9997_05111 (Mrcb_2) [VED53951.1]
GT56 (1): NCTC9997_05887 (WecF) [VED55298.1]
GT73 (1): NCTC9997_00452 (fragment) [VED45394.1]
GT83 (1): NCTC9997_00583 (ArnT) [VED45650.1]
GT84+GH189 (1): NCTC9997_02826 (fragment) [VED49588.1]
GT111 (1): NCTC9997_02200 (fragment) [VED48548.1]
GT119 (2): NCTC9997_05185 (FtsW) [VED54083.1]; NCTC9997_04567 (MrdB) [VED52927.1]
GT120 (1): NCTC9997_05886 [VED55296.1]
GT121 (1): NCTC9997_00449 (fragment) [VED45388.1]
GTnc (2): NCTC9997_02185 (fragment) [VED48533.1]; NCTC9997_02186 [VED48534.1]
PL9 (1): NCTC9997_06040 (PelX) [VED55567.1]
PL22 (1): NCTC9997_01287 [VED47021.1]
CE4 (1): NCTC9997_04179 [VED52201.1]
CE8 (1): NCTC9997_04439 (YbhC) [VED52697.1]
CE9 (2): NCTC9997_00907 (ManD) [VED46272.1]; NCTC9997_04537 (NagA) [VED52883.1]
CE11 (1): NCTC9997_05178 (LpxC) [VED54069.1]
CBM4+GH9 (1): NCTC9997_03320 (Cel1) (fragment) [VED50599.1]
CBM34+GH13 (1): NCTC9997_04916 (TvaI) [VED53595.1]
CBM41+CBM48+GH13 (1): NCTC9997_05115 (Pula_2) (fragment) [VED53956.1]
CBM48+GH13 (2): NCTC9997_00641 (GlgB) [VED45764.1]; NCTC9997_00642 (GlgX) [VED45766.1]
CBM50 (3): NCTC9997_01423 (Nlpd_2) [VED47281.1]; NCTC9997_02383 (LytM) [VED48724.1]; NCTC9997_01065 (YgaU) [VED46582.1]